Tricarboxylic acid cycle in Streptomyces hainanensis

Class: Carbohydrate metabolism. Proteins placed by automatic annotation (unreviewed entries).

Sub-pathway: isocitrate from oxaloacetate
Step 1 of 2: citrate synthase (unknown stereospecificity) (EC 2.3.3.16); citrate (Si)-synthase (EC 2.3.3.1). Genes: E1283_13080 (A0A4R4TMF7)
  oxaloacetate + acetyl-CoA + H2O = citrate + CoA + H(+) [RHEA:16845]
Step 2 of 2: aconitate hydratase (EC 4.2.1.3). Genes: acnA (E1283_12680, A0A4R4TMS3)
  citrate = D-threo-isocitrate [RHEA:10336]

Sub-pathway: succinyl-CoA from 2-oxoglutarate (dehydrogenase route)
Step 1 of 1: dihydrolipoyllysine-residue succinyltransferase (EC 2.3.1.61); oxoglutarate dehydrogenase (succinyl-transferring) (EC 1.2.4.2); 2-hydroxy-3-oxoadipate synthase (EC 2.2.1.5); 2-oxoglutarate decarboxylase (EC 4.1.1.71). Genes: E1283_06925 (A0A4V6PBV6)
  N(6)-[(R)-dihydrolipoyl]-L-lysyl-[protein] + succinyl-CoA = N(6)-[(R)-S(8)-succinyldihydrolipoyl]-L-lysyl-[protein] + CoA [RHEA:15213]
  N(6)-[(R)-lipoyl]-L-lysyl-[protein] + 2-oxoglutarate + H(+) = N(6)-[(R)-S(8)-succinyldihydrolipoyl]-L-lysyl-[protein] + CO2 [RHEA:12188]
  glyoxylate + 2-oxoglutarate + H(+) = 2-hydroxy-3-oxoadipate + CO2 [RHEA:14341]
  2-oxoglutarate + H(+) = succinate semialdehyde + CO2 [RHEA:10524]

Sub-pathway: succinate from succinyl-CoA (ligase route)
Step 1 of 1: succinate--CoA ligase (ADP-forming) (EC 6.2.1.5); succinate--CoA ligase (GDP-forming) (EC 6.2.1.4). Genes: sucC (E1283_17755, A0A4R4TCM7), sucD (E1283_17750, A0A4V2Y2T1)
  succinate + ATP + CoA = succinyl-CoA + ADP + phosphate [RHEA:17661]
  GTP + succinate + CoA = succinyl-CoA + GDP + phosphate [RHEA:22120]

Sub-pathway: fumarate from succinate (eukaryal route)
Step 1 of 1: succinate dehydrogenase (EC 1.3.5.1). Genes: E1283_33545 (A0A4R4SMD3)
  a quinone + succinate = fumarate + a quinol [RHEA:40523]

Sub-pathway: (S)-malate from fumarate
Step 1 of 1: fumarate hydratase (EC 4.2.1.2). Genes: fumC (E1283_17865, A0A4R4T977)
  (S)-malate = fumarate + H2O [RHEA:12460]

Not placed at a step:
Other members. Genes: E1283_29005 (A0A4R4SVX6), E1283_25245 (A0A4R4T023)
